XMP biosynthesis via de novo pathway in Nannizzia gypsea CBS 118893

Class: Purine metabolism. Proteins placed by automatic annotation (unreviewed entries).

Sub-pathway: XMP from IMP
Step 1 of 1: IMP dehydrogenase (EC 1.1.1.205). Genes: MGYG_02759 (E4UNZ3)
  IMP + NAD(+) + H2O = XMP + NADH + H(+) [RHEA:11708]
